Ift81
Organism: Mus musculus (translated from human by orthology)
Identifier: O35594
Protein name: Intraflagellar transport protein 81 homolog

Regulation collected from pathway and interaction resources:
1. Binding partners, no direction known: Ift74 [HINT, HuRI; PMID 33961781]